# ABC transporters - Eubacterium siraeum V10Sc8a
KEGG pathway esr02010
Organism: Eubacterium siraeum V10Sc8a (Prokaryotes > Bacteria > Clostridia > unclassified Oscillospiraceae)
The steps and any description are KEGG's general ones. This genome's genes are matched to them by orthology.
Class: Environmental Information Processing > Membrane transport

## Interactions and regulation (reference wiring, genes placed by orthology)
- Key: -> activation, -| inhibition, => induced expression, =| repressed expression, --- binding, -+- dissociation, ..> indirect effect, -/- lost interaction, ... state change.
- Orthophosphate is linked to the complex of ES1_03320 [pstB] + ES1_03330 [pstA] + ES1_03340 [pstC] + ES1_03350 [pstS] (relation type not given)
- Lipopolysaccharide is linked to the complex of ES1_02820 [wzt] + ES1_01560 [wzm] (relation type not given)
- 4-Amino-5-hydroxymethyl-2-methylpyrimidine/N-Formyl-4-amino-5-aminomethyl-2-methylpyrimidine is linked to the complex of ES1_22390 [thiZ] + ES1_22380 [thiX] + ES1_22370 [thiY] (relation type not given)
- L-Arginine/L-Lysine/L-Histidine is linked to ES1_10500 [artP] (relation type not given)
- Maltose/Maltodextrin is linked to ES1_04340 [msmX] (relation type not given)
- Galactose oligosaccharide/Cyclomaltodextrin/Maltodextrin is linked to the complex of ES1_04340 [msmX] + ES1_10600 [ganQ] + ES1_10590 [ganP] + ES1_02790 [cycB]/ES1_10580 [cycB] (relation type not given)
- L-Valine/L-Leucine/L-Isoleucine is linked to the complex of ES1_21800 [livF] + ES1_21790 [livG] + ES1_21780 [livM] + ES1_21770 [livH] (relation type not given)
- Bacitracin is linked to the complex of ES1_09300 [braD] + ES1_09290 [braE] (relation type not given)
- Melibiose/Raffinose/Isomaltotriose is linked to the complex of ES1_04340 [msmX] + ES1_03930 [msmG] + ES1_03950 [msmE] (relation type not given)
- Mannitol/D-Sorbitol is linked to ES1_04340 [msmX] (relation type not given)
- D-Methionine is linked to the complex of ES1_10390 [metN] + ES1_10370 [metQ] (relation type not given)
- Sucrose/Maltose/alpha,alpha-Trehalose is linked to ES1_04340 [msmX] (relation type not given)
- Oligopeptide is linked to ES1_13780 [oppA] (relation type not given)
- Cellobiose is linked to the complex of ES1_04340 [msmX] + ES1_23870 [cebG] + ES1_23880 [cebF] + ES1_23890 [cebE] (relation type not given)
- alpha-1,5-L-Arabinobiose/alpha-1,5-L-Arabinotriose/alpha-1,5-L-Arabinotetraose is linked to ES1_04340 [msmX] (relation type not given)
- Chitobiose is linked to ES1_04340 [msmX] (relation type not given)
- D-Glucose/D-Mannose is linked to ES1_04340 [msmX] (relation type not given)
- Adenosine/Inosine/Uridine is linked to the complex of ES1_08610 [bmpA]/ES1_09040 [bmpA] + ES1_08640 [nupC] + ES1_08620 [nupA] + ES1_08630 [nupB] (relation type not given)
- Zinc cation is linked to the complex of ES1_21090 [znuC] + ES1_21100 [znuB] + ES1_21080 [znuA] (relation type not given)
- D-Galactofuranose is linked to the complex of ES1_23390 [ytfQ] + ES1_23400 [ytfR] + ES1_23410 [ytfT]/ES1_23420 [ytfT] (relation type not given)
- Biotin is linked to ES1_04500 [bioY] (relation type not given)
- Biotin is linked to the complex of ES1_03900 [ecfT]/ES1_18710 [ecfT] + ES1_04500 [bioY] + ES1_18700 [ecfA2] (relation type not given)

## Genes
- ES1_22370: ABC-type nitrate/sulfonate/bicarbonate transport systems, periplasmic components [K15598]
- ES1_22380: ABC-type nitrate/sulfonate/bicarbonate transport system, permease component [K15599]
- ES1_22390: ABC-type nitrate/sulfonate/bicarbonate transport system, ATPase component [K15600]
- ES1_04340: carbohydrate ABC transporter ATP-binding protein, CUT1 family (TC 3.A.1.1.-) [K10112; EC 7.5.2.-]
- ES1_02790: Maltose-binding periplasmic proteins/domains [K15770]
- ES1_10580: Maltose-binding periplasmic proteins/domains [K15770]
- ES1_10590: carbohydrate ABC transporter membrane protein 1, CUT1 family (TC 3.A.1.1.-) [K15771]
- ES1_10600: carbohydrate ABC transporter membrane protein 2, CUT1 family (TC 3.A.1.1.-) [K15772]
- ES1_03950: hypothetical protein [K10117]
- ES1_03930: carbohydrate ABC transporter membrane protein 2, CUT1 family (TC 3.A.1.1.-) [K10119]
- ES1_23890: carbohydrate ABC transporter substrate-binding protein, CUT1 family (TC 3.A.1.1.-) [K10240]
- ES1_23880: carbohydrate ABC transporter membrane protein 1, CUT1 family (TC 3.A.1.1.-) [K10241]
- ES1_23870: carbohydrate ABC transporter membrane protein 2, CUT1 family (TC 3.A.1.1.-) [K10242]
- ES1_08610: nucleoside-binding protein [K07335]
- ES1_09040: Uncharacterized ABC-type transport system, periplasmic component/surface lipoprotein [K07335]
- ES1_08630: nucleoside ABC transporter membrane protein [K23535]
- ES1_08640: nucleoside ABC transporter membrane protein [K23536]
- ES1_08620: nucleoside ABC transporter ATP-binding protein [K23537]
- ES1_23390: monosaccharide ABC transporter substrate-binding protein, CUT2 family (TC 3.A.1.2.-) [K23508]
- ES1_23410: monosaccharide ABC transporter membrane protein, CUT2 family (TC 3.A.1.2.-) [K23509]
- ES1_23420: monosaccharide ABC transporter membrane protein, CUT2 family (TC 3.A.1.2.-) [K23509]
- ES1_23400: monosaccharide ABC transporter ATP-binding protein, CUT2 family (TC 3.A.1.2.-) [K10820; EC 7.5.2.9]
- ES1_03350: phosphate binding protein [K02040]
- ES1_03340: phosphate ABC transporter membrane protein 1, PhoT family (TC 3.A.1.7.1) [K02037]
- ES1_03330: phosphate ABC transporter membrane protein 2, PhoT family (TC 3.A.1.7.1) [K02038]
- ES1_03320: phosphate ABC transporter ATP-binding protein, PhoT family (TC 3.A.1.7.1) [K02036; EC 7.3.2.1]
- ES1_10500: amino acid ABC transporter substrate-binding protein, PAAT family (TC 3.A.1.3.-) [K23059]
- ES1_21770: amino acid/amide ABC transporter membrane protein 1, HAAT family (TC 3.A.1.4.-) [K01997]
- ES1_21780: amino acid/amide ABC transporter membrane protein 2, HAAT family (TC 3.A.1.4.-) [K01998]
- ES1_21790: amino acid/amide ABC transporter ATP-binding protein 1, HAAT family (TC 3.A.1.4.-) [K01995]
- ES1_21800: amino acid/amide ABC transporter ATP-binding protein 2, HAAT family (TC 3.A.1.4.-) [K01996]
- ES1_10370: ABC-type metal ion transport system, periplasmic component/surface antigen [K02073]
- ES1_10390: ABC-type metal ion transport system, ATPase component [K02071]
- ES1_13780: ABC-type oligopeptide transport system, periplasmic component [K15580]
- ES1_21080: ABC-type metal ion transport system, periplasmic component/surface adhesin [K09815]
- ES1_21100: ABC-type Mn2+/Zn2+ transport systems, permease components [K09816]
- ES1_21090: ABC-type Mn/Zn transport systems, ATPase component [K09817; EC 7.2.2.20]
- ES1_04500: Uncharacterized conserved protein [K03523]
- ES1_03900: Cobalt transport protein. [K16785]
- ES1_18710: ABC-type cobalt transport system, permease component CbiQ and related transporters [K16785]
- ES1_18700: ABC-type cobalt transport system, ATPase component [K16787; EC 7.-.-.-]
- ES1_01560: ABC-type polysaccharide/polyol phosphate export systems, permease component [K09690]
- ES1_02820: ABC-type polysaccharide/polyol phosphate transport system, ATPase component [K09691; EC 7.5.2.14]
- ES1_09290: Predicted permease. [K19084]
- ES1_09300: ABC-type antimicrobial peptide transport system, ATPase component [K19083]
- ES1_09400: Cell division protein [K09811]
- ES1_09390: cell division ATP-binding protein FtsE [K09812]
- ES1_10230: ABC-type multidrug transport system, ATPase component [K16921]
- ES1_12800: ABC-type multidrug transport system, ATPase and permease components [K14698; EC 7.-.-.-]
- ES1_12790: ABC-type multidrug transport system, ATPase and permease components [K14699; EC 7.-.-.-]
- ES1_22480: ABC-type multidrug transport system, ATPase and permease components [K18889]
- ES1_22470: ABC-type multidrug transport system, ATPase and permease components [K18890]
- ES1_20720: ABC-type multidrug transport system, ATPase and permease components [K18887]
- ES1_21570: ABC-type multidrug transport system, ATPase and permease components [K18887]
- ES1_16560: ABC-type multidrug transport system, ATPase and permease components [K18888]
- ES1_16860: ABC-type multidrug transport system, ATPase and permease components [K18888]
- ES1_20730: ABC-type multidrug transport system, ATPase and permease components [K18888]
- ES1_21560: ABC-type multidrug transport system, ATPase and permease components [K18888]
- ES1_06750: ATPase components of ABC transporters with duplicated ATPase domains [K19350]
